Target: Stard10
Organism: Mus musculus (translated from human by orthology)
Identifier: Q9JMD3
Protein name: START domain-containing protein 10

Regulation collected from pathway and interaction resources:
1. Csnk2a1 (Casein kinase II subunit alpha) inhibits Stard10 [HPRD, PhosphoSite, SIGNOR, iPTMnet, phosphoELM; PMID 17561512]
2. Myc (Myc proto-oncogene protein) inhibits Stard10 [SPIKE; PMID 17093053]
3. Esr1 (Estrogen receptor) regulates transcription of Stard10 [ENCODE-proximal, HTRIdb, PAZAR, ReMap, DoRothEA confidence B; PMID 18414489]
4. Foxp3 (Forkhead box protein P3) regulates transcription of Stard10 [HTRIdb; PMID 20554955]
5. Phosphorylation at Ser284 by Csnk2a2 [SIGNOR; PMID 17561512]; Csnk2a1 [HPRD, PhosphoSite, SIGNOR, phosphoELM; PMID 17561512]